Organism: Lupinus albus
Source: MapMan bin assignment (PLAZA 5.0)

Genes assigned to this bin (11):
Lalb_Chr04g0250571, Lalb_Chr21g0309021, Lalb_Chr04g0250561, Lalb_Chr05g0221441, Lalb_Chr17g0342041, Lalb_Chr05g0228931, Lalb_Chr09g0334671, Lalb_Chr09g0330211, Lalb_Chr17g0346801, Lalb_Chr16g0386861, Lalb_Chr02g0146071

MapMan bin: Protein modification > phosphorylation > CMGC protein kinase superfamily > protein kinase (DYRK)
Identifier: 18.4.3.3
Parent bin: Protein modification > phosphorylation > CMGC protein kinase superfamily
